IMP biosynthesis via de novo pathway in Tolypothrix tenuis PCC 7101

Class: Purine metabolism. Proteins placed by automatic annotation (unreviewed entries).

Sub-pathway: IMP from 5-formamido-1-(5-phospho-D-ribosyl)imidazole-4-carboxamide
Step 1 of 1: IMP cyclohydrolase (EC 3.5.4.10); phosphoribosylaminoimidazolecarboxamide formyltransferase (EC 2.1.2.3). Genes: purH (NIES37_29170, A0A1Z4MZP0)
  IMP + H2O = 5-formamido-1-(5-phospho-D-ribosyl)imidazole-4-carboxamide [RHEA:18445]
  (6R)-10-formyltetrahydrofolate + 5-amino-1-(5-phospho-beta-D-ribosyl)imidazole-4-carboxamide = 5-formamido-1-(5-phospho-D-ribosyl)imidazole-4-carboxamide + (6S)-5,6,7,8-tetrahydrofolate [RHEA:22192]

Sub-pathway: N(1)-(5-phospho-D-ribosyl)glycinamide from 5-phospho-alpha-D-ribose 1-diphosphate
Step 1 of 2: amidophosphoribosyltransferase (EC 2.4.2.14). Genes: purF (NIES37_52280, A0A1Z4N666)
  5-phospho-beta-D-ribosylamine + L-glutamate + diphosphate = 5-phospho-alpha-D-ribose 1-diphosphate + L-glutamine + H2O [RHEA:14905]
Step 2 of 2: phosphoribosylamine--glycine ligase (EC 6.3.4.13). Genes: purD (NIES37_33870, A0A1Z4N114)
  5-phospho-beta-D-ribosylamine + glycine + ATP = N(1)-(5-phospho-beta-D-ribosyl)glycinamide + ADP + phosphate + H(+) [RHEA:17453]

Sub-pathway: N(2)-formyl-N(1)-(5-phospho-D-ribosyl)glycinamide from N(1)-(5-phospho-D-ribosyl)glycinamide (10-formyl THF route)
Step 1 of 1: phosphoribosylglycinamide formyltransferase 1 (EC 2.1.2.2). Genes: purN (NIES37_22510, A0A1Z4MXX5)
  N(1)-(5-phospho-beta-D-ribosyl)glycinamide + (6R)-10-formyltetrahydrofolate = N(2)-formyl-N(1)-(5-phospho-beta-D-ribosyl)glycinamide + (6S)-5,6,7,8-tetrahydrofolate + H(+) [RHEA:15053]

Sub-pathway: N(2)-formyl-N(1)-(5-phospho-D-ribosyl)glycinamide from N(1)-(5-phospho-D-ribosyl)glycinamide (formate route)
Step 1 of 1: phosphoribosylglycinamide formyltransferase 2 (EC 6.3.1.21). Genes: purT (NIES37_45400, A0A1Z4N4E3)
  N(1)-(5-phospho-beta-D-ribosyl)glycinamide + formate + ATP = N(2)-formyl-N(1)-(5-phospho-beta-D-ribosyl)glycinamide + ADP + phosphate + H(+) [RHEA:24829]

Sub-pathway: 5-amino-1-(5-phospho-D-ribosyl)imidazole from N(2)-formyl-N(1)-(5-phospho-D-ribosyl)glycinamide
Step 1 of 2: phosphoribosylformylglycinamidine synthase (EC 6.3.5.3). Genes: purS (NIES37_21570, A0A1Z4MXP0), purL (NIES37_52270, A0A1Z4N682)
  N(2)-formyl-N(1)-(5-phospho-beta-D-ribosyl)glycinamide + L-glutamine + ATP + H2O = 2-formamido-N(1)-(5-O-phospho-beta-D-ribosyl)acetamidine + L-glutamate + ADP + phosphate + H(+) [RHEA:17129]
Step 1 of 2: phosphoribosylformylglycinamidine synthase (EC 6.3.5.3); glutaminase (EC 3.5.1.2). Genes: purQ (NIES37_21580, A0A1Z4MXQ8)
  N(2)-formyl-N(1)-(5-phospho-beta-D-ribosyl)glycinamide + L-glutamine + ATP + H2O = 2-formamido-N(1)-(5-O-phospho-beta-D-ribosyl)acetamidine + L-glutamate + ADP + phosphate + H(+) [RHEA:17129]
  L-glutamine + H2O = L-glutamate + NH4(+) [RHEA:15889]
Step 2 of 2: phosphoribosylformylglycinamidine cyclo-ligase (EC 6.3.3.1). Genes: purM (NIES37_22440, A0A1Z4MXT5)
  2-formamido-N(1)-(5-O-phospho-beta-D-ribosyl)acetamidine + ATP = 5-amino-1-(5-phospho-beta-D-ribosyl)imidazole + ADP + phosphate + H(+) [RHEA:23032]

Sub-pathway: 5-amino-1-(5-phospho-D-ribosyl)imidazole-4-carboxylate from 5-amino-1-(5-phospho-D-ribosyl)imidazole (N5-CAIR route)
Step 1 of 2: 5-(carboxyamino)imidazole ribonucleotide synthase (EC 6.3.4.18). Genes: purK (NIES37_07120, A0A1Z4MTH3)
  5-amino-1-(5-phospho-beta-D-ribosyl)imidazole + hydrogencarbonate + ATP = 5-carboxyamino-1-(5-phospho-D-ribosyl)imidazole + ADP + phosphate + 2 H(+) [RHEA:19317]
Step 2 of 2: 5-(carboxyamino)imidazole ribonucleotide mutase (EC 5.4.99.18). Genes: purE (NIES37_06880, A0A1Z4MTK9)
  5-carboxyamino-1-(5-phospho-D-ribosyl)imidazole + H(+) = 5-amino-1-(5-phospho-D-ribosyl)imidazole-4-carboxylate [RHEA:13193]

Sub-pathway: 5-amino-1-(5-phospho-D-ribosyl)imidazole-4-carboxamide from 5-amino-1-(5-phospho-D-ribosyl)imidazole-4-carboxylate
Step 1 of 2: phosphoribosylaminoimidazolesuccinocarboxamide synthase (EC 6.3.2.6). Genes: purC (NIES37_50520, A0A1Z4N5R9)
  5-amino-1-(5-phospho-D-ribosyl)imidazole-4-carboxylate + L-aspartate + ATP = (2S)-2-[5-amino-1-(5-phospho-beta-D-ribosyl)imidazole-4-carboxamido]succinate + ADP + phosphate + 2 H(+) [RHEA:22628]
Step 2 of 2: adenylosuccinate lyase (EC 4.3.2.2). Genes: NIES37_03160 (A0A1Z4MSE0)
  (2S)-2-[5-amino-1-(5-phospho-beta-D-ribosyl)imidazole-4-carboxamido]succinate = 5-amino-1-(5-phospho-beta-D-ribosyl)imidazole-4-carboxamide + fumarate [RHEA:23920]
  N(6)-(1,2-dicarboxyethyl)-AMP = fumarate + AMP [RHEA:16853]

Sub-pathway: formate from 10-formyl-5,6,7,8-tetrahydrofolate
Step 1 of 1: formyltetrahydrofolate deformylase (EC 3.5.1.10). Genes: purU (NIES37_13760, A0A1Z4MVG2)
  (6R)-10-formyltetrahydrofolate + H2O = (6S)-5,6,7,8-tetrahydrofolate + formate + H(+) [RHEA:19833]
